Propanoate metabolism - Thermomonas carbonis
KEGG pathway tcn00640
Organism: Thermomonas carbonis (Prokaryotes > Bacteria > other Gammaproteobacteria > Thermomonas)
Projected from a reference pathway through KEGG orthologs, so not all of it need apply to this organism.
Class: Metabolism > Carbohydrate metabolism

Methylcitrate cycle (module M00982, complete in this genome):
Step 1: Oxaloacetate + Propanoyl-CoA <=> 2-Methylcitrate. 2-Methylcitrate + CoA <=> Propanoyl-CoA + Oxaloacetate + H2O (R00931, EC 2.3.3.5). Catalysed by 2-methylcitrate synthase: prpC (H9L16_09340).
Step 2: 2-Methylcitrate => 2-Methyl-trans-aconitate. 2-Methylcitrate <=> 2-Methyl-trans-aconitate + H2O (R11263, EC 4.2.1.117). Catalysed by 2-methylcitrate dehydratase (2-methyl-trans-aconitate forming): acnD (H9L16_07140).
Step 3: 2-Methyl-trans-aconitate <=> (Z)-But-2-ene-1,2,3-tricarboxylate (R11264, EC 5.3.3.-). Catalysed by 2-methylaconitate isomerase: prpF (H9L16_07135).
Step 4: (Z)-But-2-ene-1,2,3-tricarboxylate <=> (2S,3R)-3-Hydroxybutane-1,2,3-tricarboxylate. (2S,3R)-3-Hydroxybutane-1,2,3-tricarboxylate <=> (Z)-But-2-ene-1,2,3-tricarboxylate + H2O (R04425, EC 4.2.1.99). Catalysed by aconitate hydratase 2 / 2-methylisocitrate dehydratase: acnB (H9L16_13045).
Step 5: (2S,3R)-3-Hydroxybutane-1,2,3-tricarboxylate <=> Succinate. (2S,3R)-3-Hydroxybutane-1,2,3-tricarboxylate <=> Pyruvate + Succinate (R00409, EC 4.1.3.30). Catalysed by methylisocitrate lyase: prpB (H9L16_09335).
Step 6: Succinate => Fumarate. Quinone + Succinate <=> Hydroquinone + Fumarate (R02164, EC 1.3.5.1). Catalysed by succinate dehydrogenase flavoprotein subunit: H9L16_11100; succinate dehydrogenase iron-sulfur subunit: H9L16_11105; succinate dehydrogenase cytochrome b subunit: sdhC (H9L16_11090); succinate dehydrogenase membrane anchor subunit: sdhD (H9L16_11095).
Step 7: Fumarate => (S)-Malate. (S)-Malate <=> Fumarate + H2O (R01082, EC 4.2.1.2). Catalysed by fumarate hydratase, class I: H9L16_14980; fumarate hydratase, class II: H9L16_12600.
Step 8: (S)-Malate => Oxaloacetate. (S)-Malate + NAD+ <=> Oxaloacetate + NADH + H+ (R00342, EC 1.1.1.37). Catalysed by malate dehydrogenase: H9L16_09330.

Further reactions:
* Propenoyl-CoA <=> 3-Hydroxypropionyl-CoA. 3-Hydroxypropionyl-CoA <=> Propenoyl-CoA + H2O (R03045, EC 4.2.1.17). Catalysed by 3-hydroxyacyl-CoA dehydrogenase / enoyl-CoA hydratase / 3-hydroxybutyryl-CoA epimerase: H9L16_10755.
* Propanoyl-CoA <=> Propionyladenylate. Propionyladenylate + CoA <=> AMP + Propanoyl-CoA (R00926, EC 6.2.1.1). Catalysed by acetyl-CoA synthetase: acs (H9L16_04620).
* Propionyladenylate <=> Propanoate. ATP + Propanoate <=> Diphosphate + Propionyladenylate (R01354, EC 6.2.1.1). Catalysed by acetyl-CoA synthetase: acs.
* Thiamin diphosphate + 2-Oxobutanoate => 2-(alpha-Hydroxypropyl)thiamine diphosphate. 2-Oxobutanoate + Thiamin diphosphate <=> 2-(alpha-Hydroxypropyl)thiamine diphosphate + CO2 (R10996, EC 1.2.4.4). Catalysed by 2-oxoisovalerate dehydrogenase E1 component subunit alpha: pdhA (H9L16_07255); 2-oxoisovalerate dehydrogenase E1 component subunit beta: H9L16_07250; 2-oxoisovalerate dehydrogenase E1 component: H9L16_11065.
* 2-(alpha-Hydroxypropyl)thiamine diphosphate + Enzyme N6-(lipoyl)lysine <=> Enzyme N6-(S-propyldihydrolipoyl)lysine + Thiamin diphosphate (R10997, EC 1.2.4.4). Catalysed by 2-oxoisovalerate dehydrogenase E1 component subunit alpha: pdhA; 2-oxoisovalerate dehydrogenase E1 component subunit beta: H9L16_07250; 2-oxoisovalerate dehydrogenase E1 component: H9L16_11065.
* Enzyme N6-(S-propyldihydrolipoyl)lysine => Enzyme N6-(dihydrolipoyl)lysine + Propanoyl-CoA. Propanoyl-CoA + Enzyme N6-(dihydrolipoyl)lysine <=> CoA + Enzyme N6-(S-propyldihydrolipoyl)lysine (R10998, EC 2.3.1.168). Catalysed by 2-oxoisovalerate dehydrogenase E2 component (dihydrolipoyl transacylase): H9L16_07245.
* Enzyme N6-(dihydrolipoyl)lysine => Enzyme N6-(lipoyl)lysine. Enzyme N6-(dihydrolipoyl)lysine + NAD+ <=> Enzyme N6-(lipoyl)lysine + NADH + H+ (R07618, EC 1.8.1.4). Catalysed by dihydrolipoyl dehydrogenase: lpdA (H9L16_03280).
* Propenoyl-CoA => Propanoyl-CoA. Propanoyl-CoA + NADP+ <=> Propenoyl-CoA + NADPH + H+ (R00919, EC 1.3.1.-). Catalysed by acrylyl-CoA reductase (NADPH): H9L16_12555.
* Acetyl-CoA => Malonyl-CoA. ATP + Acetyl-CoA + HCO3- <=> ADP + Orthophosphate + Malonyl-CoA (R00742, EC 6.4.1.2). Catalysed by acetyl-CoA carboxylase, biotin carboxylase subunit: accC (H9L16_02860); acetyl-CoA carboxylase carboxyl transferase subunit alpha: H9L16_00275; acetyl-CoA carboxylase carboxyl transferase subunit beta: H9L16_15140; acetyl-CoA carboxylase biotin carboxyl carrier protein: H9L16_02855.
* Succinate <=> Succinyl-CoA. ATP + Succinate + CoA <=> ADP + Orthophosphate + Succinyl-CoA (R00405, EC 6.2.1.5). Catalysed by succinyl-CoA synthetase alpha subunit: sucD (H9L16_08150); succinyl-CoA synthetase beta subunit: sucC (H9L16_08145).

Modules complete in this genome:
* Methylcitrate cycle (M00982)
